Phenylalanine, tyrosine and tryptophan biosynthesis in unclassified Clostridium (metagenomic species pangenome msp_1601)
Subsystem of Gut microbiome atlas model msp_1601, a genome-scale metabolic model of unclassified Clostridium (metagenomic species pangenome msp_1601). It holds 12 reactions.
The model file names no subsystems; reactions are grouped by the subsystem or pathway that their identifiers have in BiGG, VMH, KEGG or MetaCyc, so a group may be only a fragment of its pathway.

- H+ + Pretyrosine → H2O + CO2 + L-Phenylalanine in the cytosol. L-Arogenate hydro-lyase (decarboxylating) (EC 4.2.1.51, 4.2.1.91), no gene assigned.
- Anthranilate + PRPP → PPi + N-5-phosphoribosyl-anthranilate in the cytosol. N-(5-Phospho-D-ribosyl)anthranilate:pyrophosphate (EC 2.4.2.18), no gene assigned.
- H2O + Phosphoenolpyruvate + D-Erythrose4-phosphate → Phosphate + H+ + DAHP in the cytosol. Phosphoenolpyruvate:D-erythrose-4-phosphate (EC 2.5.1.54, 4.1.2.15), no gene assigned.
- DAHP → Phosphate + H+ + 5-Dehydroquinate in the cytosol. 2-Dehydro-3-deoxy-D-arabino-heptonate 7-phosphate phosphate-lyase (EC 4.2.3.4, 4.6.1.3), no gene assigned.
- 5-Dehydroquinate → H2O + 3-Dehydroshikimate in the cytosol. 3-Dehydroquinate hydro-lyase (EC 4.2.1.10), no gene assigned.
- NADP + Shikimate ⇌ NADPH + H+ + 3-Dehydroshikimate in the cytosol. Shikimate:NADP+ 5-oxidoreductase (EC 1.1.1.25, 1.1.1.282), no gene assigned.
- ATP + Shikimate → ADP + 3-phosphoshikimate in the cytosol. ATP:shikimate 3-phosphotransferase (EC 2.7.1.71), no gene assigned.
- Phosphoenolpyruvate + 3-phosphoshikimate ⇌ Phosphate + H+ + 5-O--1-Carboxyvinyl-3-phosphoshikimate in the cytosol. Phosphoenolpyruvate:3-phosphoshikimate (EC 2.5.1.19), no gene assigned.
- 5-O--1-Carboxyvinyl-3-phosphoshikimate → Phosphate + H+ + Chorismate in the cytosol. 5-O-(1-Carboxyvinyl)-3-phosphoshikimate phosphate-lyase (EC 4.2.3.5), no gene assigned.
- Chorismate → Prephenate in the cytosol. Chorismate pyruvatemutase (EC 5.4.99.5), no gene assigned.
- H+ + Prephenate → H2O + CO2 + Phenylpyruvate in the cytosol. Prephenate hydro-lyase (decarboxylating) (EC 4.2.1.51, 4.2.1.91), no gene assigned.
- NAD + Prephenate → NADH + CO2 + p-hydroxyphenylpyruvate in the cytosol. Prephenate:NAD+ oxidoreductase(decarboxylating) (EC 1.3.1.12, 1.3.1.43, 1.3.1.52), no gene assigned.